Organism: Aquipseudomonas guryensis. Proteins placed by automatic annotation (unreviewed entries).

Sub-pathway: sn-glycerol 3-phosphate from glycerol
Step 1 of 1: glycerol kinase (EC 2.7.1.30). Genes: glpK (H3H45_18215, A0A7W4H4Y1)
  glycerol + ATP = sn-glycerol 3-phosphate + ADP + H(+) [RHEA:21644]

Pathway: glycerol degradation via glycerol kinase pathway (polyol metabolism) in Aquipseudomonas guryensis.
